UDP-alpha-D-glucuronate biosynthesis in Oryza rufipogon

Class: Nucleotide-sugar biosynthesis. Proteins placed by automatic annotation (unreviewed entries).

Sub-pathway: UDP-alpha-D-glucuronate from UDP-alpha-D-glucose
Step 1 of 1: UDP-glucose 6-dehydrogenase (EC 1.1.1.22). Genes: ORUFI03G22730 (A0A0E0NWS5), ORUFI03G26260 (A0A0E0NY05), ORUFI03G36230 (A0A0E0P1J4), ORUFI12G11900 (A0A0E0RGU3)
  UDP-alpha-D-glucose + 2 NAD(+) + H2O = UDP-alpha-D-glucuronate + 2 NADH + 3 H(+) [RHEA:23596]
